A KEGG organism pathway
Organism: Candidatus Francisella endociliophora (Prokaryotes > Bacteria > other Gammaproteobacteria > Francisella)
Projected from a reference pathway through KEGG orthologs, so not all of it need apply to this organism.
Only part of this genome's gene assignments is listed here.

Reactions:
- L-Cysteate => Taurine. L-Cysteate <=> Taurine + CO2 (R01682, EC 4.1.1.15). Catalysed by glutamate decarboxylase: LO80_05800.
- Taurine => 5-L-Glutamyl-taurine. (5-L-Glutamyl)-peptide + Taurine <=> Peptide + 5-L-Glutamyl-taurine (R01687, EC 2.3.2.2). Catalysed by gamma-glutamyltranspeptidase / glutathione hydrolase: ggt (LO80_02200).
- 3-Sulfino-L-alanine => Hypotaurine. 3-Sulfino-L-alanine <=> Hypotaurine + CO2 (R02466, EC 4.1.1.15). Catalysed by glutamate decarboxylase: LO80_05800.

Name of this pathway: Taurine and hypotaurine metabolism - Candidatus Francisella endociliophora
KEGG pathway frf00430
Class: Metabolism > Metabolism of other amino acids
